Organism: Paramagnetospirillum magneticum AMB-1. Proteins placed by automatic annotation (unreviewed entries).

Other members. Genes: amb3197 (Q2W2C4)

Pathway: thiamine diphosphate biosynthesis (cofactor biosynthesis) in Paramagnetospirillum magneticum AMB-1.
